N-acetylmuramate degradation in Brachyspira hyodysenteriae WA1

Class: Amino-sugar metabolism. Proteins placed by automatic annotation (unreviewed entries).

Member: N-acetylmuramic acid 6-phosphate etherase (EC 4.2.1.126). Genes: murQ (BHWA1_01757, A0A3B6V9C1)
  N-acetyl-D-muramate 6-phosphate + H2O = N-acetyl-D-glucosamine 6-phosphate + (R)-lactate [RHEA:26410]
